One subsystem of Gut microbiome atlas model msp_1323, a genome-scale metabolic model of unclassified Flavonifractor (metagenomic species pangenome msp_1323): 7 reactions.
The model file names no subsystems; reactions are grouped by the subsystem or pathway that their identifiers have in BiGG, VMH, KEGG or MetaCyc, so a group may be only a fragment of its pathway.

1. 5-fluorouridine monophosphate:diphosphate, EC 2.4.2.10
   PRPP + 5-FU => PPi + 5-Fluorouridine monophosphate  (cytosol)

2. ATP:5-fluorouridine 5'-phosphotransferase, EC 2.7.1.48
   ATP + 5-Fluorouridine <=> ADP + 5-Fluorouridine monophosphate  (cytosol)

3. 6-thioinosine 5'-monophosphate:diphosphate, EC 2.4.2.8
   PRPP + Mercaptopurine <=> PPi + 6-Thioinosine 5'-monophosphate  (cytosol)

4. 6-thioinosine 5'-monophosphate:NAD+ oxidoreductase, EC 1.1.1.205
   H2O + NAD + 6-Thioinosine 5'-monophosphate <=> NADH + H+ + 6-Thioxanthine 5'-monophosphate  (cytosol)

5. 6-methylthiopurine 5'-monophosphate ribonucleotide:diphosphate, EC 2.4.2.8
   PRPP + 6-Methylmercaptopurine => PPi + 6-Methylthioinosine-5'-monophosphate  (cytosol)

6. 6-thioguanosine monophosphate:diphosphate, EC 2.4.2.8
   PRPP + Thioguanine <=> PPi + 6-Thioguanosine monophosphate  (cytosol)

7. 6-thioxanthine 5'-monophosphate:L-glutamine amido-ligase, EC 6.3.5.2
   PPi + AMP + L-Glutamate + H+ + 6-Thioguanosine monophosphate => H2O + ATP + L-Glutamine + 6-Thioxanthine 5'-monophosphate  (cytosol)

Subsystem: Drug metabolism - other enzymes